L-homocysteine biosynthesis in Oceanospirillum sediminis

Class: Amino-acid biosynthesis. Proteins placed by automatic annotation (unreviewed entries).

Sub-pathway: L-homocysteine from S-adenosyl-L-homocysteine
Step 1 of 1: adenosylhomocysteinase (EC 3.13.2.1). Genes: ahcY (H4O21_11585, A0A839IQP3)
  S-adenosyl-L-homocysteine + H2O = L-homocysteine + adenosine [RHEA:21708]
